One subsystem of Hypericibacter-adhaerens (paromita98/RECONSTRUCTION-OF-GENOME-SCALE-METABOLIC-MODEL), a genome-scale metabolic model of Hypericibacter adhaerens: 37 reactions and 13 genes.

- NAD + (S)-3-Hydroxybutyryl-CoA <=> H+ + NADH + Acetoacetyl-CoA in the cytosol. (S)-3-Hydroxybutanoyl-CoA:NAD+ oxidoreductase (EC 1.1.1.35), encoded by NZ_CP042582_1_2038860_2039690 or NZ_CP042582_1_4930486_4931340. KEGG R01975; MetaNetX MNXR100541.
- 2 Acetyl-CoA <=> CoA + Acetoacetyl-CoA in the cytosol. Acetyl-CoA:acetyl-CoA C-acetyltransferase (EC 2.3.1.9), encoded by NZ_CP042582_1_2041346_2042512 or NZ_CP042582_1_4502421_4503593 or NZ_CP042582_1_4973079_4971922 or NZ_CP042582_1_5308661_5309782 or NZ_CP042582_1_709560_708397. KEGG R00238; MetaNetX MNXR95194.
- (S)-3-Hydroxybutyryl-CoA <=> H2O + Crotonyl-CoA in the cytosol. (S)-3-Hydroxybutanoyl-CoA hydro-lyase (EC 4.2.1.55), encoded by NZ_CP042582_1_3232088_3231441 or NZ_CP042582_1_5069390_5068545. KEGG R03026; MetaNetX MNXR97883.
- (R)-3-Hydroxybutanoyl-CoA <=> H2O + Crotonyl-CoA in the cytosol. (3R)-3-Hydroxybutanoyl-CoA hydro-lyase (EC 4.2.1.55), encoded by NZ_CP042582_1_3232088_3231441 or NZ_CP042582_1_5069390_5068545. KEGG R03027; MetaNetX MNXR107898.
- H2O + H+ + Crotonyl-CoA <=> 3-Hydroxybutanoyl-CoA in the cytosol. rxn03874 (EC 4.2.1.55), encoded by NZ_CP042582_1_3232088_3231441 or NZ_CP042582_1_5069390_5068545. KEGG R05595; MetaNetX MNXR109706.
- (S)-3-Hydroxydodecanoyl-CoA <=> H2O + (2E)-Dodecenoyl-CoA in the cytosol. (S)-3-Hydroxydodecanoyl-CoA hydro-lyase (EC 4.2.1.17), encoded by NZ_CP042582_1_5863069_5863842. KEGG R04170; MetaNetX MNXR97890.
- NAD + (S)-3-Hydroxyhexadecanoyl-CoA <=> H+ + NADH + 3-Oxopalmitoyl-CoA in the cytosol. (S)-3-Hydroxyhexadecanoyl-CoA:NAD+ oxidoreductase (EC 1.1.1.35), encoded by NZ_CP042582_1_2038860_2039690 or NZ_CP042582_1_4930486_4931340. KEGG R04737; MetaNetX MNXR100548.
- (S)-3-Hydroxyhexadecanoyl-CoA <=> H2O + (2E)-Hexadecenoyl-CoA in the cytosol. (S)-3-Hydroxyhexadecanoyl-CoA hydro-lyase (EC 4.2.1.17), encoded by NZ_CP042582_1_5863069_5863842. KEGG R04738; MetaNetX MNXR97892.
- NAD + (S)-3-Hydroxydodecanoyl-CoA <=> H+ + NADH + 3-Oxododecanoyl-CoA in the cytosol. (S)-3-Hydroxydodecanoyl-CoA:NAD+ oxidoreductase (EC 1.1.1.35), encoded by NZ_CP042582_1_2038860_2039690 or NZ_CP042582_1_4930486_4931340. KEGG R04741; MetaNetX MNXR100546.
- NAD + (S)-Hydroxydecanoyl-CoA <=> H+ + NADH + 3-Oxodecanoyl-CoA in the cytosol. (S)-Hydroxydecanoyl-CoA:NAD+ oxidoreductase (EC 1.1.1.35), encoded by NZ_CP042582_1_2038860_2039690 or NZ_CP042582_1_4930486_4931340. KEGG R04743; MetaNetX MNXR100545.
- (S)-Hydroxydecanoyl-CoA <=> H2O + (2E)-Decenoyl-CoA in the cytosol. (S)-Hydroxydecanoyl-CoA hydro-lyase (EC 4.2.1.17), encoded by NZ_CP042582_1_5863069_5863842. KEGG R04744; MetaNetX MNXR97889.
- NAD + (S)-Hydroxyoctanoyl-CoA <=> H+ + NADH + 3-Oxooctanoyl-CoA in the cytosol. (S)-Hydroxyoctanoyl-CoA:NAD+ oxidoreductase (EC 1.1.1.35), encoded by NZ_CP042582_1_2038860_2039690 or NZ_CP042582_1_4930486_4931340. KEGG R04745; MetaNetX MNXR100544.
- (S)-Hydroxyoctanoyl-CoA <=> H2O + (2E)-Octenoyl-CoA in the cytosol. (S)-Hydroxyoctanoyl-CoA hydro-lyase (EC 4.2.1.17), encoded by NZ_CP042582_1_5863069_5863842. KEGG R04746; MetaNetX MNXR97888.
- NAD + (S)-Hydroxyhexanoyl-CoA <=> H+ + NADH + 3-Oxohexanoyl-CoA in the cytosol. (S)-Hydroxyhexanoyl-CoA:NAD+ oxidoreductase (EC 1.1.1.35), encoded by NZ_CP042582_1_2038860_2039690 or NZ_CP042582_1_4930486_4931340. KEGG R04748; MetaNetX MNXR100543.
- Acetyl-CoA + Butyryl-CoA <=> CoA + 3-Oxohexanoyl-CoA in the cytosol. butanoyl-CoA:acetyl-CoA C-butanoyltransferase (EC 2.3.1.9, 2.3.1.16), encoded by NZ_CP042582_1_4502391_4503671 or NZ_CP042582_1_4973085_4971922. KEGG R01177; MetaNetX MNXR95196.
- (S)-Hydroxyhexanoyl-CoA <=> H2O + (2E)-Hexenoyl-CoA in the cytosol. (S)-Hydroxyhexanoyl-CoA hydro-lyase (EC 4.2.1.17), encoded by NZ_CP042582_1_5863069_5863842. KEGG R04749; MetaNetX MNXR97886.
- NAD + 3alpha,7alpha,24-Trihydroxy-5beta-cholestanoyl-CoA <=> H+ + NADH + 3alpha,7alpha-Dihydroxy-5beta-24-oxocholestanoyl-CoA in the cytosol. 3alpha,7alpha,24-trihydroxy-5beta-cholestanoyl-CoA:NAD+ oxidoreductase (EC 1.1.1.35), encoded by NZ_CP042582_1_2038860_2039690 or NZ_CP042582_1_4930486_4931340. KEGG R04810; MetaNetX MNXR109134.
- NAD + 3alpha,7alpha,12alpha,24-Tetrahydroxy-5beta-cholestanoyl-CoA <=> H+ + NADH + 3alpha,7alpha,12alpha-Trihydroxy-5beta-24-oxocholestanoyl-CoA in the cytosol. 3alpha,7alpha,12alpha,24-tetrahydroxy-5beta-cholestanoyl-CoA:NAD+ oxidoreductase (EC 1.1.1.35), encoded by NZ_CP042582_1_2038860_2039690 or NZ_CP042582_1_4930486_4931340. KEGG R04812; MetaNetX MNXR109136.
- NAD + (24R,25R)-3alpha,7alpha,12alpha,24-Tetrahydroxy-5beta-cholestan-26- oyl-CoA <=> H+ + NADH + 3alpha,7alpha,12alpha-Trihydroxy-5beta-24-oxocholestanoyl-CoA in the cytosol. 3alpha,7alpha,12alpha,24-tetrahydroxy-5beta-cholestanoyl-CoA:NAD+ oxidoreductase (EC 1.1.1.35), encoded by NZ_CP042582_1_2038860_2039690 or NZ_CP042582_1_4930486_4931340.
- NAD + (Hydroxymethylphenyl)succinyl-CoA <=> H+ + NADH + Benzoylsuccinyl-CoA in the cytosol. (3S)-3-Hydroxyacyl-CoA:NAD+ oxidoreductase (EC 1.1.1.35), encoded by NZ_CP042582_1_2038860_2039690 or NZ_CP042582_1_4930486_4931340. KEGG R05575; MetaNetX MNXR109693.
- H+ + NADH + 3-Oxoadipyl-CoA => NAD + (3S)-3-Hydroxyadipyl-CoA in the cytosol. (S)-3-hydroxyacyl-CoA:NAD+ oxidoreductase (EC 1.1.1.35), encoded by NZ_CP042582_1_2038860_2039690 or NZ_CP042582_1_4930486_4931340. KEGG R06941; MetaNetX MNXR100555.
- NAD + (S)-3-Hydroxyacyl-CoA <=> H+ + NADH + 3-Oxoacyl-CoA in the cytosol. (3S)-3-Hydroxyacyl-CoA:NAD+ oxidoreductase (EC 1.1.1.35), encoded by NZ_CP042582_1_2038860_2039690 or NZ_CP042582_1_4930486_4931340. KEGG R01778; MetaNetX MNXR100551.
- (S)-3-Hydroxyacyl-CoA <=> H2O + trans-2-Enoyl-CoA in the cytosol. (3S)-3-Hydroxyacyl-CoA hydro-lyase (EC 4.2.1.17), encoded by NZ_CP042582_1_5863069_5863842. KEGG R02685; MetaNetX MNXR107667.
- H+ + NADH + 3-Oxotetradecanoyl-CoA => NAD + (S)-3-Hydroxytetradecanoyl-CoA in the cytosol. (S)-3-Hydroxytetradecanoyl-CoA:NAD+ oxidoreductase (EC 1.1.1.35), encoded by NZ_CP042582_1_2038860_2039690 or NZ_CP042582_1_4930486_4931340. KEGG R04739; MetaNetX MNXR100547.
- (S)-3-Hydroxytetradecanoyl-CoA <=> H2O + (2E)-Tetradecenoyl-CoA in the cytosol. (S)-3-Hydroxytetradecanoyl-CoA hydro-lyase (EC 4.2.1.17), encoded by NZ_CP042582_1_5863069_5863842. KEGG R04740; MetaNetX MNXR97891.
- 3-Hydroxy-OPC8-CoA <=> H2O + trans-2-Enoyl-OPC8-CoA in the cytosol. rxn07679 (EC 4.2.1.17), encoded by NZ_CP042582_1_5863069_5863842. KEGG R07889; MetaNetX MNXR111472.
- NAD + 3-Hydroxy-OPC8-CoA <=> H+ + NADH + 3-Oxo-OPC8-CoA in the cytosol. rxn07680 (EC 1.1.1.35), encoded by NZ_CP042582_1_2038860_2039690 or NZ_CP042582_1_4930486_4931340. KEGG R07890; MetaNetX MNXR111473.
- 3-Hydroxy-OPC6-CoA <=> H2O + trans-2-Enoyl-OPC6-CoA in the cytosol. rxn07683 (EC 4.2.1.17), encoded by NZ_CP042582_1_5863069_5863842. KEGG R07893; MetaNetX MNXR111476.
- NAD + 3-Hydroxy-OPC6-CoA <=> H+ + NADH + 3-Oxo-OPC6-CoA in the cytosol. rxn07684 (EC 1.1.1.35), encoded by NZ_CP042582_1_2038860_2039690 or NZ_CP042582_1_4930486_4931340. KEGG R07894; MetaNetX MNXR111477.
- 3-Hydroxy-OPC4-CoA <=> H2O + trans-2-Enoyl-OPC4-CoA in the cytosol. rxn07687 (EC 4.2.1.17), encoded by NZ_CP042582_1_5863069_5863842. KEGG R07897; MetaNetX MNXR111480.
- NAD + 3-Hydroxy-OPC4-CoA <=> H+ + NADH + 3-Oxo-OPC4-CoA in the cytosol. rxn07688 (EC 1.1.1.35), encoded by NZ_CP042582_1_2038860_2039690 or NZ_CP042582_1_4930486_4931340. KEGG R07898; MetaNetX MNXR111481.
- NAD + 3-Hydroxy-5-methylhex-4-enoyl-CoA <=> H+ + NADH + 5-Methyl-3-oxo-4-hexenoyl-CoA in the cytosol. 3-hydroxy-5-methylhex-4-enoyl-CoA:NAD+ oxidoreductase (EC 1.1.1.35), encoded by NZ_CP042582_1_2038860_2039690 or NZ_CP042582_1_4930486_4931340. KEGG R08094; MetaNetX MNXR111673.
- NAD + (S)-3-Hydroxyoctadecanoyl-CoA => H+ + NADH + 3-Oxostearoyl-CoA in the cytosol. 3-hydroxyacyl-CoA dehydrogenase (3-oxooctadecanoyl-CoA) (EC 1.1.1.35), encoded by NZ_CP042582_1_2038860_2039690 or NZ_CP042582_1_4930486_4931340.
- NAD + (2R)-3-hydroxy-2-methylpropanoate <=> H+ + NADH + (2S)-2-methyl-3-oxopropanoate in the cytosol. 3-Hydroxy-2-methylpropanoate:NAD+ oxidoreductase (EC 1.1.1.35), encoded by NZ_CP042582_1_2038860_2039690 or NZ_CP042582_1_3379405_3378527 or NZ_CP042582_1_4930486_4931340.
- H+ + CO2 + Acetyl-CoA + 2 Reducedferredoxin <=> Pyruvate + CoA + 2 Oxidizedferredoxin in the cytosol. pyruvate ferredoxin oxidoreductase (EC 1.2.7.1, 1.2.7.2), no gene assigned.
- 2 H+ + Pyruvate + CoA + FMN => CO2 + Acetyl-CoA + FMNH2 in the cytosol. PDH2 (EC 1.2.7.1, 1.2.7.2), no gene assigned.
- CoA + 2-Oxobutyrate + 2 Oxidizedferredoxin => H+ + CO2 + Propionyl-CoA + 2 Reducedferredoxin in the cytosol. 2-oxobutanoate:ferredoxin 2-oxidoreductase (CoA-propionylating) (EC 1.2.7.1, 1.2.7.2), no gene assigned.

Subsystem: pyruvate fermentation to hexanol (engineered)